One subsystem of AGORA2 Eggerthella lenta 16A, a genome-scale metabolic model of Eggerthella lenta 16A, version 2.01: 6 reactions and 16 genes.

1. Coproporphyrinogen Oxidase (O2 Required), EC 1.3.3.3
   Coproporphyrinogen III + 2 proton + O2 → 2 Carbon dioxide + 2 Water + Protoporphyrinogen IX  (cytosol)
   Genes: Eggerthella_lenta_16A.CDS.2362_CDS or Eggerthella_lenta_16A.CDS.2362 or Eggerthella_lenta_16A.CDS.2820_CDS or Eggerthella_lenta_16A.CDS.494_CDS or Eggerthella_lenta_16A.CDS.2820 or Eggerthella_lenta_16A.CDS.494
   Rhea 18260; KEGG R03220; MetaNetX MNXR96880

2. Ferrochelatase, Cytosol
   Fe2+ + Protoporphyrin → 2 proton + Protoheme  (cytosol)
   Genes: Eggerthella_lenta_16A.CDS.3331 or Eggerthella_lenta_16A.CDS.3331_CDS
   MetaNetX MNXR70157

3. glutamate-1-semialdehyde aminotransferase, EC 5.4.3.8
   L-Glutamate 1-semialdehyde ⇌ 5-Amino-4-oxopentanoate  (cytosol)
   Genes: Eggerthella_lenta_16A.CDS.1246 or Eggerthella_lenta_16A.CDS.1246_CDS
   MetaNetX MNXR2422

4. Porphobilinogen Synthase, EC 4.2.1.24
   2 5-Amino-4-oxopentanoate → 2 Water + proton + Porphobilinogen  (cytosol)
   Genes: Eggerthella_lenta_16A.CDS.1248 or Eggerthella_lenta_16A.CDS.1248_CDS
   Rhea 24067; KEGG R00036; MetaNetX MNXR103095

5. Hydroxymethylbilane Synthase, EC 2.5.1.61, 4.3.1.8
   Water + 4 Porphobilinogen → Hydroxymethylbilane + 4 Ammonium  (cytosol)
   Genes: Eggerthella_lenta_16A.CDS.1251 or Eggerthella_lenta_16A.CDS.1251_CDS
   Rhea 13188; KEGG R00084; MetaNetX MNXR100658

6. Uroporphyrinogen-Iii Synthase, EC 4.2.1.75
   Hydroxymethylbilane → Water + Uroporphyrinogen III  (cytosol)
   Genes: Eggerthella_lenta_16A.CDS.1250 or Eggerthella_lenta_16A.CDS.1250_CDS
   KEGG R03165; MetaNetX MNXR105139

Subsystem: Heme synthesis